Lipid metabolism > glycerolipid biosynthesis > phosphatidylglycerol > phosphatidylglycerophosphate phosphatase (PTPMT)
Tarenaya hassleriana, MapMan bin assignment (PLAZA 5.0)

Identifier: 5.2.7.4
Parent bin: Lipid metabolism > glycerolipid biosynthesis > phosphatidylglycerol

Genes assigned to this bin (4):
- THA.LOC104807914
- THA.LOC104812768
- THA.LOC104813485
- THA.LOC104814465
